XMP biosynthesis via de novo pathway in Pseudomonas laurylsulfativorans

Class: Purine metabolism. Proteins placed by automatic annotation (unreviewed entries).

Sub-pathway: XMP from IMP
Step 1 of 1: IMP dehydrogenase (EC 1.1.1.205). Genes: guaB (B0D71_08020, A0A2S3VSA9)
  IMP + NAD(+) + H2O = XMP + NADH + H(+) [RHEA:11708]
